Chromatin organisation > chromatin structure > DNA wrapping
Eragrostis curvula, MapMan bin assignment (PLAZA 5.0)

Identifier: 12.1.1
Parent bin: Chromatin organisation > chromatin structure
Child terms with annotated genes: Chromatin organisation > chromatin structure > DNA wrapping > histone (H2A) (34); Chromatin organisation > chromatin structure > DNA wrapping > histone (H2B) (12); Chromatin organisation > chromatin structure > DNA wrapping > histone (H3) (21); Chromatin organisation > chromatin structure > DNA wrapping > histone (H4) (5)

Chromatin organisation > chromatin structure > DNA wrapping > histone (H2A) (34):
EJB05_40855, EJB05_55285, EJB05_56181, EJB05_07115, EJB05_26917, EJB05_12090, EJB05_34235, EJB05_26919, EJB05_26921, EJB05_12112, EJB05_42060, EJB05_34243, EJB05_57377, EJB05_26923, EJB05_12092, EJB05_12113, EJB05_04571, EJB05_32943, EJB05_34244, EJB05_07928, EJB05_26785, EJB05_34221, EJB05_32945, EJB05_34252, EJB05_34241,
EJB05_26920, EJB05_57376, EJB05_01334, EJB05_04827, EJB05_56180, EJB05_26918, EJB05_35882, EJB05_27597, EJB05_27570

Chromatin organisation > chromatin structure > DNA wrapping > histone (H2B) (12):
EJB05_06697, EJB05_07102, EJB05_07107, EJB05_19701, EJB05_31474, EJB05_31485, EJB05_31486, EJB05_31830, EJB05_48578, EJB05_50273, EJB05_52192, EJB05_56120

Chromatin organisation > chromatin structure > DNA wrapping > histone (H3) (21):
EJB05_04423, EJB05_06334, EJB05_18334, EJB05_21151, EJB05_21163, EJB05_22733, EJB05_22734, EJB05_22735, EJB05_24038, EJB05_24052, EJB05_35699, EJB05_35751, EJB05_46106, EJB05_46109, EJB05_50718, EJB05_51200, EJB05_52783, EJB05_56512, EJB05_56514, EJB05_56869, EJB05_57511

Chromatin organisation > chromatin structure > DNA wrapping > histone (H4) (5):
EJB05_07028, EJB05_08236, EJB05_18671, EJB05_19537, EJB05_43135
